Chromatin organisation > nucleosome remodeling > ISWI chromatin remodeling complexes > ISWI-CRA complex > component RINGLET/RLT
Brachypodium distachyon, MapMan bin assignment (PLAZA 5.0)

Identifier: 12.4.2.3.1
Parent bin: Chromatin organisation > nucleosome remodeling > ISWI chromatin remodeling complexes > ISWI-CRA complex

Genes assigned to this bin (2):
- LOC100827669 (homeobox-DDT domain protein RLT2)
- LOC100835009 (homeobox-DDT domain protein RLT2)
